IMP biosynthesis via salvage pathway in Blastomyces percursus

Class: Purine metabolism. Proteins placed by automatic annotation (unreviewed entries).

Other members. Genes: ACJ73_02357 (A0A1J9RF46)
